FMN biosynthesis in Anaerococcus tetradius

Class: Cofactor biosynthesis. Proteins placed by automatic annotation (unreviewed entries).

Sub-pathway: FMN from riboflavin (ATP route)
Step 1 of 1: riboflavin kinase (EC 2.7.1.26); FAD synthase (EC 2.7.7.2). Genes: HMPREF3200_01828 (A0A133KA86)
  riboflavin + ATP = FMN + ADP + H(+) [RHEA:14357]
  FMN + ATP + H(+) = FAD + diphosphate [RHEA:17237]
